A KEGG organism pathway
Organism: Abrus precatorius (Indian licorice) (Eukaryotes > Plants > Eudicots > Pea family)
Genes are placed on KEGG's reference pathway by orthology. The organism may not use every step.

[Reaction sequence 1]
(1) L-Ornithine <=> L-Glutamate 5-semialdehyde. L-Ornithine + 2-Oxoglutarate <=> L-Glutamate 5-semialdehyde + L-Glutamate (R00667, EC 2.6.1.13). Catalysed by ornithine--oxo-acid transaminase: 113855081.
(2) L-Glutamate 5-semialdehyde <=> (S)-1-Pyrroline-5-carboxylate. L-Glutamate 5-semialdehyde <=> (S)-1-Pyrroline-5-carboxylate + H2O (R03314). Non-enzymatic.
(3) (S)-1-Pyrroline-5-carboxylate <=> L-Proline. L-Proline + NAD+ <=> (S)-1-Pyrroline-5-carboxylate + NADH + H+ (R01248, EC 1.5.1.2). Catalysed by pyrroline-5-carboxylate reductase: 113862953. Alternatively: L-Proline + NADP+ <=> (S)-1-Pyrroline-5-carboxylate + NADPH + H+ (R01251, EC 1.5.1.2). Catalysed by pyrroline-5-carboxylate reductase: 113862953.
(4) L-Proline => (S)-1-Pyrroline-5-carboxylate. L-Proline + Quinone <=> (S)-1-Pyrroline-5-carboxylate + Hydroquinone (R01253, EC 1.5.5.2). Catalysed by proline dehydrogenase: 113860757, 113867618.

[Reaction sequence 2]
(1) L-Glutamate => L-Glutamyl 5-phosphate. ATP + L-Glutamate <=> ADP + L-Glutamyl 5-phosphate (R00239, EC 2.7.2.11). Catalysed by delta-1-pyrroline-5-carboxylate synthetase: 113850349, 113851444, 113860934.
(2) L-Glutamyl 5-phosphate => L-Glutamate 5-semialdehyde. L-Glutamate 5-semialdehyde + Orthophosphate + NADP+ <=> L-Glutamyl 5-phosphate + NADPH + H+ (R03313, EC 1.2.1.41). Catalysed by delta-1-pyrroline-5-carboxylate synthetase: 113850349, 113851444, 113860934.
(3) L-Glutamate 5-semialdehyde <=> (S)-1-Pyrroline-5-carboxylate. L-Glutamate 5-semialdehyde <=> (S)-1-Pyrroline-5-carboxylate + H2O (R03314). Non-enzymatic.
(4) (S)-1-Pyrroline-5-carboxylate <=> L-Proline. Reaction R01251 (113862953), as in step 3 of reaction sequence 1.

[Reaction sequence 3]
(1) L-Arginine => L-Ornithine. L-Arginine + H2O <=> L-Ornithine + Urea (R00551, EC 3.5.3.1). Catalysed by arginase: 113849747.
(2) L-Ornithine => Putrescine. L-Ornithine <=> Putrescine + CO2 (R00670, EC 4.1.1.17). Catalysed by ornithine decarboxylase: 113866310.

[Reaction sequence 4 (genes listed for only part of it)]
(1) L-Arginine => Agmatine. L-Arginine <=> Agmatine + CO2 (R00566, EC 4.1.1.19). Catalysed by arginine decarboxylase: 113864520, 113865971.
(2) Agmatine => Putrescine. Reaction R01157. No gene is listed for this step.
(3) New starting compound: S-Adenosyl-L-methionine => S-Adenosylmethioninamine. S-Adenosyl-L-methionine + H+ <=> S-Adenosylmethioninamine + CO2 (R00178, EC 4.1.1.50). Catalysed by S-adenosylmethionine decarboxylase: 113847971, 113852149, 113860758, 113868613, 113874661.
(4) S-Adenosylmethioninamine + Putrescine => Spermidine. S-Adenosylmethioninamine + Putrescine <=> 5'-Methylthioadenosine + Spermidine (R01920, EC 2.5.1.16). Catalysed by spermidine synthase: 113851419, 113857909, 113868436, 113868857, 113874828.

[Further reactions]
* N4-Acetylaminobutanal => 4-Acetamidobutanoate. N4-Acetylaminobutanal + NAD+ + H2O <=> 4-Acetamidobutanoate + NADH + H+ (R05050, EC 1.2.1.3). Catalysed by aldehyde dehydrogenase (NAD+): 113846165, 113849627, 113852533, 113853137, 113854044, 113857715, 113858445, 113865157, 113868887; aldehyde dehydrogenase family 7 member A1: 113866383.
* L-Glutamate 5-semialdehyde => L-Glutamate. L-Glutamate 5-semialdehyde + NADP+ + H2O <=> L-Glutamate + NADPH + H+ (R13148, EC 1.2.1.88). Catalysed by 1-pyrroline-5-carboxylate dehydrogenase: 113846979.
* L-Arginine => N(omega)-Hydroxyarginine. L-Arginine + Oxygen + NADPH + H+ <=> N(omega)-Hydroxyarginine + NADP+ + H2O (R00558, EC 1.14.13.39). Catalysed by nitric oxide-associated protein 1, plant: 113864763.
* N(omega)-Hydroxyarginine => Nitric oxide. NADPH + 2 N(omega)-Hydroxyarginine + 2 Oxygen + H+ <=> NADP+ + 2 Nitric oxide + 2 L-Citrulline + 2 H2O (R00111, EC 1.14.13.39). Catalysed by nitric oxide-associated protein 1, plant: 113864763.
* 4-Guanidinobutanamide => 4-Guanidinobutanoate. 4-Guanidinobutanamide + H2O <=> 4-Guanidinobutanoate + Ammonia (R03180, EC 3.5.1.4). Catalysed by amidase: 113855164, 113864418, 113865244, 113871969.
* Agmatine => N-Carbamoylputrescine. Agmatine + H2O <=> N-Carbamoylputrescine + Ammonia (R01416, EC 3.5.3.12). Catalysed by agmatine deiminase: 113846591.
* N-Carbamoylputrescine => Putrescine. N-Carbamoylputrescine + H2O <=> Putrescine + CO2 + Ammonia (R01152, EC 3.5.1.53). Catalysed by N-carbamoylputrescine amidase: 113855026.
* 4-Aminobutyraldehyde => 4-Aminobutanoate. 4-Aminobutyraldehyde + NADP+ + H2O <=> 4-Aminobutanoate + NADPH + H+ (R01986, EC 1.2.1.3). Catalysed by aldehyde dehydrogenase (NAD+): 113846165, 113849627, 113852533, 113853137, 113854044, 113857715, 113858445, 113865157, 113868887; aldehyde dehydrogenase family 7 member A1: 113866383.
* 4-Aminobutyraldehyde => 4-Aminobutanoate. 4-Aminobutyraldehyde + NAD+ + H2O <=> 4-Aminobutanoate + NADH + H+ (R02549, EC 1.2.1.3). Catalysed by aldehyde dehydrogenase (NAD+): 113846165, 113849627, 113852533, 113853137, 113854044, 113857715, 113858445, 113865157, 113868887; aldehyde dehydrogenase family 7 member A1: 113866383.
* Spermidine => 4-Aminobutyraldehyde. Spermidine + Oxygen + H2O <=> 1,3-Diaminopropane + 4-Aminobutyraldehyde + Hydrogen peroxide (R01914, EC 1.5.3.14). Catalysed by polyamine oxidase: 113856104, 113864857.
* Spermine => Spermidine. Spermine + Oxygen + H2O <=> Spermidine + 3-Aminopropanal + Hydrogen peroxide (R09076, EC 1.5.3.16, 1.5.3.17). Catalysed by spermine oxidase: 113846556, 113847394; polyamine oxidase: 113856104, 113864857; polyamine oxidase: 113846073, 113849409, 113855937, 113874455.
* Spermidine => Putrescine. Spermidine + Oxygen + H2O <=> Putrescine + 3-Aminopropanal + Hydrogen peroxide (R09077, EC 1.5.3.17). Catalysed by polyamine oxidase: 113846073, 113849409, 113855937, 113874455.
* L-Glutamate 5-semialdehyde => L-Glutamate. L-Glutamate 5-semialdehyde + NAD+ + H2O <=> L-Glutamate + NADH + H+ (R00245, EC 1.2.1.88). Catalysed by 1-pyrroline-5-carboxylate dehydrogenase: 113846979.
* (S)-1-Pyrroline-5-carboxylate => L-Glutamate. (S)-1-Pyrroline-5-carboxylate + NAD+ + 2 H2O <=> L-Glutamate + NADH + H+ (R00707, EC 1.2.1.88). Catalysed by 1-pyrroline-5-carboxylate dehydrogenase: 113846979.
* L-Proline => Hydroxyproline. L-Proline + 2-Oxoglutarate + Oxygen <=> Hydroxyproline + Succinate + CO2 (R01252, EC 1.14.11.2). Catalysed by prolyl 4-hydroxylase: 113859383, 113864204, 113864664, 113867033, 113868054, 113868055, 113869008, 113869110, 113870926, 113873108, 113874946.
* L-1-Pyrroline-3-hydroxy-5-carboxylate => Hydroxyproline. Hydroxyproline + NAD+ <=> L-1-Pyrroline-3-hydroxy-5-carboxylate + NADH + H+ (R03291, EC 1.5.1.2). Catalysed by pyrroline-5-carboxylate reductase: 113862953.
* L-1-Pyrroline-3-hydroxy-5-carboxylate => Hydroxyproline. Hydroxyproline + NADP+ <=> L-1-Pyrroline-3-hydroxy-5-carboxylate + NADPH + H+ (R03293, EC 1.5.1.2). Catalysed by pyrroline-5-carboxylate reductase: 113862953.
* L-4-Hydroxyglutamate semialdehyde => L-erythro-4-Hydroxyglutamate. L-erythro-4-Hydroxyglutamate + NADH + H+ <=> L-4-Hydroxyglutamate semialdehyde + NAD+ + H2O (R05051, EC 1.2.1.88). Catalysed by 1-pyrroline-5-carboxylate dehydrogenase: 113846979.
* L-erythro-4-Hydroxyglutamate => (4R)-4-Hydroxy-2-oxoglutarate. L-erythro-4-Hydroxyglutamate + 2-Oxoglutarate <=> (4R)-4-Hydroxy-2-oxoglutarate + L-Glutamate (R05052, EC 2.6.1.1). Catalysed by aspartate aminotransferase, chloroplastic: 113845856; aspartate aminotransferase, cytoplasmic: 113864525; aspartate aminotransferase, mitochondrial: 113850968, 113857951.
* L-1-Pyrroline-3-hydroxy-5-carboxylate => L-erythro-4-Hydroxyglutamate. L-1-Pyrroline-3-hydroxy-5-carboxylate + NAD+ + 2 H2O <=> L-erythro-4-Hydroxyglutamate + NADH + H+ (R04444, EC 1.2.1.88). Catalysed by 1-pyrroline-5-carboxylate dehydrogenase: 113846979.
* L-1-Pyrroline-3-hydroxy-5-carboxylate => L-erythro-4-Hydroxyglutamate. L-1-Pyrroline-3-hydroxy-5-carboxylate + NADP+ + 2 H2O <=> L-erythro-4-Hydroxyglutamate + NADPH + H+ (R04445, EC 1.2.1.88). Catalysed by 1-pyrroline-5-carboxylate dehydrogenase: 113846979.
* Peptide => L-Proline. Peptide + H2O <=> L-Proline + Peptide (R00135, EC 3.4.11.5). Catalysed by proline iminopeptidase: 113848549.

This pathway is Arginine and proline metabolism - Abrus precatorius (Indian licorice).
KEGG pathway aprc00330
Class: Metabolism > Amino acid metabolism

[Modules complete in this genome]
* Polyamine biosynthesis, arginine => ornithine => putrescine (M00134)
* Proline biosynthesis, glutamate => proline (M00015)
* Proline degradation, proline => glutamate (M00970)
* Proline metabolism (M00972)
